Purine nucleoside salvage in Oceanospirillum sediminis

Class: Purine metabolism. Proteins placed by automatic annotation (unreviewed entries).

Member: S-methyl-5'-thioinosine phosphorylase (EC 2.4.2.44). Genes: H4O21_13130 (A0A839IPX5)
  S-methyl-5'-thioinosine + phosphate = 5-(methylsulfanyl)-alpha-D-ribose 1-phosphate + hypoxanthine [RHEA:30643]
